EMBL GEMs Staphylococcus simiae CCM 7213: Glycerophospholipid metabolism
Organism: Staphylococcus simiae CCM 7213
38 reactions and 10 genes.
The model file names no subsystems; reactions are grouped by the subsystem or pathway that their identifiers have in BiGG, VMH, KEGG or MetaCyc, so a group may be only a fragment of its pathway.

1. 2-acyl-glycerophospho-ethanolamine acyltransferase (n-C14:1)
   2-Acyl-sn-glycero-3-phosphoethanolamine (n-C14:1) + ATP + Tetradecenoate (n-C14:1) => AMP + Phosphatidylethanolamine (ditetradec-7-enoyl, n-C14:1) + Diphosphate  (cytosol)

2. 2-acyl-glycerophospho-ethanolamine acyltransferase (n-C16:1)
   2-Acyl-sn-glycero-3-phosphoethanolamine (n-C16:1) + ATP + Hexadecenoate (n-C16:1) => AMP + Phosphatidylethanolamine (dihexadec-9enoyl, n-C16:1) + Diphosphate  (cytosol)

3. 2-acyl-glycerophospho-ethanolamine acyltransferase (n-C18:1)
   2-Acyl-sn-glycero-3-phosphoethanolamine (n-C18:1) + ATP + Octadecenoate (n-C18:1) => AMP + Phosphatidylethanolamine (dioctadec-11-enoyl, n-C18:1) + Diphosphate  (cytosol)

4. Acyl-(acyl carrier protein):phosphate acyltransferase (C12:0)
   Dodecanoyl-ACP (n-C12:0ACP) + H+ + Phosphate => Acyl carrier protein + Dodecanoly-phosphate (n-C12:0)  (cytosol)
   Genes: WP_002462385.1

5. Acylphosphatase (C12:0)
   Dodecanoly-phosphate (n-C12:0) + H2O => Dodecanoate (n-C12:0) + 2 H+ + Phosphate  (cytosol)

6. 2-acyl-glycerophospho-ethanolamine acyltransferase (n-C12:0)
   2-Acyl-sn-glycero-3-phosphoethanolamine (n-C12:0) + ATP + Dodecanoate (n-C12:0) => AMP + Phosphatidylethanolamine (didodecanoyl, n-C12:0) + Diphosphate  (cytosol)

7. Acyl-(acyl carrier protein):phosphate acyltransferase (C14:0)
   H+ + Myristoyl-ACP (n-C14:0ACP) + Phosphate => Acyl carrier protein + Tetradecanoyl-phosphate (n-C14:0)  (cytosol)
   Genes: WP_002462385.1

8. Acylphosphatase (C14:0)
   H2O + Tetradecanoyl-phosphate (n-C14:0) => 2 H+ + Phosphate + Tetradecanoate (n-C14:0)  (cytosol)

9. 2-acyl-glycerophospho-ethanolamine acyltransferase (n-C14:0)
   2-Acyl-sn-glycero-3-phosphoethanolamine (n-C14:0) + ATP + Tetradecanoate (n-C14:0) => AMP + Phosphatidylethanolamine (ditetradecanoyl, n-C14:0) + Diphosphate  (cytosol)

10. Acyl-(acyl carrier protein):phosphate acyltransferase (C18:0)
   H+ + Octadecanoyl-ACP (n-C18:0ACP) + Phosphate => Acyl carrier protein + Octadecanoyl-phosphate (n-C18:0)  (cytosol)
   Genes: WP_002462385.1

11. Acyl-phosphate:glycerol-3-phosphate acyltransferase (C18:0)
   Glycerol 3-phosphate + Octadecanoyl-phosphate (n-C18:0) => 1-octadecanoyl-sn-glycerol 3-phosphate + H+ + Phosphate  (cytosol)

12. 1-octadecanoyl-sn-glycerol 3-phosphate O-acyltransferase (n-C18:0), EC 2.3.1.51
   1-octadecanoyl-sn-glycerol 3-phosphate + Octadecanoyl-ACP (n-C18:0ACP) => Acyl carrier protein + 1,2-dioctadecanoyl-sn-glycerol 3-phosphate  (cytosol)

13. CDP-diacylglycerol synthetase (n-C18:0), EC 2.7.7.41
   CTP + H+ + 1,2-dioctadecanoyl-sn-glycerol 3-phosphate => CDP-1,2-dioctadecanoylglycerol + Diphosphate  (cytosol)
   Genes: WP_002464315.1

14. Phosphatidylserine syntase (n-C18:0), EC 2.7.8.8
   CDP-1,2-dioctadecanoylglycerol + L-Serine => CMP + H+ + Phosphatidylserine (dioctadecanoyl, n-C18:0)  (cytosol)

15. Phosphatidylserine decarboxylase (n-C18:0), EC 4.1.1.65
   H+ + Phosphatidylserine (dioctadecanoyl, n-C18:0) => CO2 + Phosphatidylethanolamine (dioctadecanoyl, n-C18:0)  (cytosol)

16. Aldose reductase (acetol)
   Acetol + H+ + NADH => (R)-Propane-1,2-diol + NAD+  (cytosol)

17. Glycerophosphodiester phosphodiesterase (Glycerophosphoglycerol), EC 3.1.4.46
   Glycerophosphoglycerol + H2O => Glycerol + Glycerol 3-phosphate + H+  (cytosol)
   Genes: WP_002462473.1 or WP_002463625.1 or WP_002463822.1 or WP_088177461.1

18. Glycerol-3-phosphate acyltransferase (C16:0), EC 2.3.1.15
   Glycerol 3-phosphate + Palmitoyl-ACP (n-C16:0ACP) => 1-hexadecanoyl-sn-glycerol 3-phosphate + Acyl carrier protein  (cytosol)
   Genes: WP_002462385.1 or WP_002463152.1

19. 1-hexadecanoyl-sn-glycerol 3-phosphate O-acyltransferase (n-C16:0), EC 2.3.1.51
   1-hexadecanoyl-sn-glycerol 3-phosphate + Palmitoyl-ACP (n-C16:0ACP) => Acyl carrier protein + 1,2-dihexadecanoyl-sn-glycerol 3-phosphate  (cytosol)

20. CDP-diacylglycerol synthetase (n-C16:0), EC 2.7.7.41
   CTP + H+ + 1,2-dihexadecanoyl-sn-glycerol 3-phosphate => CDP-1,2-dihexadecanoylglycerol + Diphosphate  (cytosol)
   Genes: WP_002464315.1

21. Phosphatidylserine syntase (n-C16:0), EC 2.7.8.8
   CDP-1,2-dihexadecanoylglycerol + L-Serine => CMP + H+ + Phosphatidylserine (dihexadecanoyl, n-C16:0)  (cytosol)

22. Phosphatidylserine decarboxylase (n-C16:0), EC 4.1.1.65
   H+ + Phosphatidylserine (dihexadecanoyl, n-C16:0) => CO2 + Phosphatidylethanolamine (dihexadecanoyl, n-C16:0)  (cytosol)

23. Lysophospholipase L2 (2-acylglycerophosphoethanolamine, n-C16:0), EC 3.1.1.5
   2-Acyl-sn-glycero-3-phosphoethanolamine (n-C16:0) + H2O => Sn-Glycero-3-phosphoethanolamine + H+ + Hexadecanoate (n-C16:0)  (cytosol)
   Genes: WP_002463887.1 or WP_002464290.1

24. Glycerophosphodiester phosphodiesterase (Glycerophosphoethanolamine), EC 3.1.4.46
   Sn-Glycero-3-phosphoethanolamine + H2O => Ethanolamine + Glycerol 3-phosphate + H+  (cytosol)
   Genes: WP_002462473.1 or WP_002463625.1 or WP_002463822.1 or WP_088177461.1

25. Lysophospholipase L2 (2-acylglycerophosphoethanolamine, n-C18:0), EC 3.1.1.5
   2-Acyl-sn-glycero-3-phosphoethanolamine (n-C18:0) + H2O => Sn-Glycero-3-phosphoethanolamine + H+ + Octadecanoate (n-C18:0)  (cytosol)
   Genes: WP_002463887.1 or WP_002464290.1

26. Phospholipase A1 (phosphatidylethanolamine, n-C12:0) (periplasm)
   H2O + Phosphatidylethanolamine (didodecanoyl, n-C12:0) => 2-Acyl-sn-glycero-3-phosphoethanolamine (n-C12:0) + Dodecanoate (n-C12:0) + H+  (periplasm)

27. Phospholipase A1 (phosphatidylethanolamine, n-C14:0) (periplasm)
   H2O + Phosphatidylethanolamine (ditetradecanoyl, n-C14:0) => 2-Acyl-sn-glycero-3-phosphoethanolamine (n-C14:0) + H+ + Tetradecanoate (n-C14:0)  (periplasm)

28. Phospholipase A1 (phosphatidylethanolamine, n-C14:1) (periplasm)
   H2O + Phosphatidylethanolamine (ditetradec-7-enoyl, n-C14:1) => 2-Acyl-sn-glycero-3-phosphoethanolamine (n-C14:1) + H+ + Tetradecenoate (n-C14:1)  (periplasm)

29. Phospholipase A1 (phosphatidylethanolamine, n-C16:0) (periplasm), EC 3.1.1.32
   H2O + Phosphatidylethanolamine (dihexadecanoyl, n-C16:0) => 2-Acyl-sn-glycero-3-phosphoethanolamine (n-C16:0) + H+ + Hexadecanoate (n-C16:0)  (periplasm)

30. Phospholipase A1 (phosphatidylethanolamine, n-C16:1) (periplasm)
   H2O + Phosphatidylethanolamine (dihexadec-9enoyl, n-C16:1) => 2-Acyl-sn-glycero-3-phosphoethanolamine (n-C16:1) + H+ + Hexadecenoate (n-C16:1)  (periplasm)

31. Phospholipase A1 (phosphatidylethanolamine, n-C18:0) (periplasm), EC 3.1.1.32
   H2O + Phosphatidylethanolamine (dioctadecanoyl, n-C18:0) => 2-Acyl-sn-glycero-3-phosphoethanolamine (n-C18:0) + H+ + Octadecanoate (n-C18:0)  (periplasm)

32. Phospholipase A1 (phosphatidylethanolamine, n-C18:1) (periplasm)
   H2O + Phosphatidylethanolamine (dioctadec-11-enoyl, n-C18:1) => 2-Acyl-sn-glycero-3-phosphoethanolamine (n-C18:1) + H+ + Octadecenoate (n-C18:1)  (periplasm)

33. Diacylglycerol kinase (n-C14:0)
   1,2-Diacyl-sn-glycerol (ditetradecanoyl, n-C14:0) + ATP => ADP + H+ + 1,2-ditetradecanoyl-sn-glycerol 3-phosphate  (cytosol)
   Genes: WP_002461672.1

34. Phosphatidate phosphatase (n-C14:0)
   H2O + 1,2-ditetradecanoyl-sn-glycerol 3-phosphate => 1,2-Diacyl-sn-glycerol (ditetradecanoyl, n-C14:0) + Phosphate  (cytosol)

35. Diacylglycerol kinase (n-C16:1)
   1,2-Diacyl-sn-glycerol (dihexadec-9-enoyl, n-C16:1) + ATP => ADP + H+ + 1,2-dihexadec-9-enoyl-sn-glycerol 3-phosphate  (cytosol)
   Genes: WP_002461672.1

36. Phosphatidate phosphatase (n-C16:1)
   H2O + 1,2-dihexadec-9-enoyl-sn-glycerol 3-phosphate => 1,2-Diacyl-sn-glycerol (dihexadec-9-enoyl, n-C16:1) + Phosphate  (cytosol)

37. Diacylglycerol kinase (n-C18:1)
   1,2-Diacyl-sn-glycerol (dioctadec-11-enoyl, n-C18:1) + ATP => ADP + H+ + 1,2-dioctadec-11-enoyl-sn-glycerol 3-phosphate  (cytosol)
   Genes: WP_002461672.1

38. Phosphatidate phosphatase (n-C18:1)
   H2O + 1,2-dioctadec-11-enoyl-sn-glycerol 3-phosphate => 1,2-Diacyl-sn-glycerol (dioctadec-11-enoyl, n-C18:1) + Phosphate  (cytosol)